A KEGG organism pathway
Organism: Candidatus Nitrosopumilus koreensis (Prokaryotes > Archaea > Nitrososphaerota > Nitrosopumilus)
The steps and any description are KEGG's general ones. This genome's genes are matched to them by orthology.

Reaction sequence 1 (genes listed for only part of it)
1) D-Galactose => alpha-D-Galactose. Reaction R10619. No gene is listed for this step.
2) alpha-D-Galactose => alpha-D-Galactose 1-phosphate. Reaction R01092. No gene is listed for this step.
3) alpha-D-Galactose 1-phosphate + UDP-glucose <=> UDP-alpha-D-galactose + D-Glucose 1-phosphate. UDP-glucose + alpha-D-Galactose 1-phosphate <=> D-Glucose 1-phosphate + UDP-alpha-D-galactose (R00955, EC 2.7.7.12). Catalysed by UDPglucose--hexose-1-phosphate uridylyltransferase: NKOR_02780.
4) UDP-alpha-D-galactose <=> UDP-glucose. UDP-glucose <=> UDP-alpha-D-galactose (R00291, EC 5.1.3.2). Catalysed by UDP-glucose 4-epimerase: NKOR_00385, NKOR_00545.

Further reactions
* D-Glucose 1-phosphate <=> alpha-D-Glucose 6-phosphate (R00959, EC 5.4.2.2). Catalysed by phosphomannomutase / phosphoglucomutase: NKOR_00960.

Name of this pathway: Galactose metabolism - Candidatus Nitrosopumilus koreensis
KEGG pathway nkr00052
Class: Metabolism > Carbohydrate metabolism
